Organism: Legionella busanensis. Proteins placed by automatic annotation (unreviewed entries).

Member: UDP-N-acetylglucosamine diphosphorylase (EC 2.7.7.23); glucosamine-1-phosphate N-acetyltransferase (EC 2.3.1.157). Genes: glmU_2 (NCTC13316_03028, A0A378JXE8)
  N-acetyl-alpha-D-glucosamine 1-phosphate + UTP + H(+) = UDP-N-acetyl-alpha-D-glucosamine + diphosphate [RHEA:13509]
  alpha-D-glucosamine 1-phosphate + acetyl-CoA = N-acetyl-alpha-D-glucosamine 1-phosphate + CoA + H(+) [RHEA:13725]
Member: UDP-3-O-(3-hydroxymyristoyl)glucosamine N-acyltransferase (EC 2.3.1.191). Genes: lpxD (NCTC13316_00166, A0A378JH10)
  a UDP-3-O-[(3R)-3-hydroxyacyl]-alpha-D-glucosamine + a (3R)-hydroxyacyl-[ACP] = a UDP-2-N,3-O-bis[(3R)-3-hydroxyacyl]-alpha-D-glucosamine + holo-[ACP] + H(+) [RHEA:53836]

Pathway: LPS lipid A biosynthesis (bacterial outer membrane biogenesis) in Legionella busanensis.
